L-arabinose degradation via L-ribulose in Flexilinea flocculi

Class: Carbohydrate degradation. Proteins placed by automatic annotation (unreviewed entries).

Sub-pathway: D-xylulose 5-phosphate from L-arabinose (bacterial route)
Step 1 of 3: L-arabinose isomerase (EC 5.3.1.4). Genes: araA (ATC1_131756, A0A0S7BYD0)
  beta-L-arabinopyranose = L-ribulose [RHEA:14821]
Step 2 of 3: ribulokinase (EC 2.7.1.16). Genes: araB (ATC1_131757, A0A0S7BW81)
  D-ribulose + ATP = D-ribulose 5-phosphate + ADP + H(+) [RHEA:17601]
  L-ribulose + ATP = L-ribulose 5-phosphate + ADP + H(+) [RHEA:22072]
